# Protein modification > phosphorylation > protein serine/threonine phosphatase superfamily > PPP Fe-Zn-dependent phosphatase families > PP2A-class  phosphatase complexes > scaffold component A

Organism: Davidia involucrata
Source: MapMan bin assignment (PLAZA 5.0)

Genes assigned to this bin (2):
- Dinv09810
- Dinv01484

Identifier: 18.4.25.1.2.1
Parent bin: Protein modification > phosphorylation > protein serine/threonine phosphatase superfamily > PPP Fe-Zn-dependent phosphatase families > PP2A-class  phosphatase complexes
